Regulation of seed size

Organism: Prunus persica
Source: Plant Reactome R-PPE-9035605

Inferred computationally, by protein orthology, from the curated rice pathway; names of forms and residue numbers follow that pathway's proteins.

Parent pathway: Seed development
Sub-pathways:
- Brassinosteroid signaling
- Auxin signalling

Steps (the source gives no order; links and order are inferred where one step's product is used by another):

Reaction 1: Localization of GRF4
Reaction: Homologues of GRF4 [cytosol] => Homologues of GRF4 [nucleoplasm]
Where:
  Homologues of GRF4 = any of LOC18786937, LOC18776814
Followed by: step 2

Reaction 2: GRF4 and GIF1 (Transcription factor:coactivator) complex formation
Reaction: Homologues of GRF4 + LOC18771943 => GRF4:GIF1
Location: nucleoplasm
Where:
  GRF4:GIF1 = complex of Homologues of GRF4, LOC18771943

Reaction 3: Localization of SPL13
Reaction: Homologues of SPL13 [cytosol] => Homologues of SPL13 [nucleoplasm]
Where:
  Homologues of SPL13 = any of LOC18766022, LOC18778559

Reaction 4: Localization of SPL14
Reaction: Homologues of IPA1 (SPL14) [cytosol] => Homologues of IPA1 (SPL14) [nucleoplasm]
Where:
  Homologues of IPA1 (SPL14) = any of LOC18775563, LOC18769457

Reaction 5: Localization of GRF6
Reaction: Homologues of GRF6 [cytosol] => Homologues of GRF6 [nucleoplasm]
Where:
  Homologues of GRF6 = any of LOC18773412, LOC18788992

Participating genes (sub-pathways included) (73): LOC18766022, LOC18766193, LOC18766481, LOC18766629, LOC18768141, LOC18768495, LOC18768604, LOC18768825, LOC18769457, LOC18769630, LOC18770421, LOC18770792, LOC18771242, LOC18771365, LOC18771943, LOC18772503, LOC18772746, LOC18772877, LOC18773412, LOC18773559, LOC18774711, LOC18774920, LOC18775508, LOC18775545, LOC18775563, LOC18776291, LOC18776450, LOC18776768, LOC18776814, LOC18777686, LOC18777940, LOC18778559, LOC18778626, LOC18778860, LOC18779502, LOC18780441, LOC18781332, LOC18781866, LOC18782264, LOC18782460, LOC18782772, LOC18783128, LOC18783858, LOC18784172, LOC18784356, LOC18784465, LOC18784835, LOC18785191, LOC18786865, LOC18786937, LOC18788008, LOC18788208, LOC18788305, LOC18788918, LOC18788992, LOC18789328, LOC18789618, LOC18789763, LOC18789802, LOC18790846, LOC18790922, LOC18791596, LOC18791598, LOC18791913, LOC18791958, LOC18792190, LOC18792558, LOC18792834, LOC18793626, LOC18793908, PRUPE_3G011800, PRUPE_3G239000, PRUPE_8G268100